Chromatin organisation > post-translational histone modification > histone lysine methylation > COMPASS histone trimethylation complex > auxiliary component S2Lb
Amborella trichopoda, MapMan bin assignment (PLAZA 5.0)

Identifier: 12.3.3.1.4
Parent bin: Chromatin organisation > post-translational histone modification > histone lysine methylation > COMPASS histone trimethylation complex

Genes assigned to this bin (2):
- ATR0481G012
- ATR0585G146
